miR-374 (seed UAUAAUA)
Pan troglodytes, TargetScanHuman 8.0

Members: ptr-miR-374a UUAUAAUACAACCUGAUAAGUG; ptr-miR-374b AUAUAAUACAACCUGCUAAGUG

Method: default predictions from seed matches in 3' UTRs; a lower score predicts stronger repression; sites lie in this species' sequence aligned to the human 3' UTR, and genes are matched by the human symbol

Cumulative weighted context++ score -0.4 or lower (10):
BOLA3, C5orf28, CCL2, ELOVL7, EN1, HSBP1, NCK1, NPPC, NTF3, PRR16

Score from -0.4 to -0.2 (61):
- OSTF1 (osteoclast stimulating factor 1)
- COA8 (cytochrome c oxidase assembly factor 8)
- FGF18 (fibroblast growth factor 18)
- CADM2 (cell adhesion molecule 2)
- DUSP19 (dual specificity phosphatase 19)
- SUCNR1 (succinate receptor 1)
- FAM13C (family with sequence similarity 13 member C)
- TMEM108 (transmembrane protein 108)
- PIGW (phosphatidylinositol glycan anchor biosynthesis class W)
- VWC2 (von Willebrand factor C domain containing 2)
- STMN2 (stathmin 2)
- ASCL1 (achaete-scute family bHLH transcription factor 1)
- NLN (neurolysin)
- TCERG1 (transcription elongation regulator 1)
- PDE7B (phosphodiesterase 7B)
- STYX (serine/threonine/tyrosine interacting protein)
- PITX2 (paired like homeodomain 2)
- MEF2D (myocyte enhancer factor 2D)
- WNT5A (Wnt family member 5A)
- RORA (RAR related orphan receptor A)
- SCRN3 (secernin 3)
- CYP7B1 (cytochrome P450 family 7 subfamily B member 1)
- PAPD4
- CRIM1 (cysteine rich transmembrane BMP regulator 1)
- SLC15A4 (solute carrier family 15 member 4)
- LCA5 (lebercilin LCA5)
- KCTD19 (potassium channel tetramerization domain containing 19)
- SIX6 (SIX homeobox 6)
- IL10 (interleukin 10)
- GNB2 (G protein subunit beta 2)
- C1QL3 (complement C1q like 3)
- ARL15 (ADP ribosylation factor like GTPase 15)
- GNPNAT1 (glucosamine-phosphate N-acetyltransferase 1)
- CRTC2 (CREB regulated transcription coactivator 2)
- CNIH1 (cornichon family AMPA receptor auxiliary protein 1)
- HAPLN1 (hyaluronan and proteoglycan link protein 1)
- PNRC1 (proline rich nuclear receptor coactivator 1)
- NKX2-2 (NK2 homeobox 2)
- EIF2S2 (eukaryotic translation initiation factor 2 subunit beta)
- SEC23B (SEC23 homolog B, COPII coat complex component)
- SRSF7 (serine and arginine rich splicing factor 7)
- FBXL3 (F-box and leucine rich repeat protein 3)
- WNT16 (Wnt family member 16)
- NFIL3 (nuclear factor, interleukin 3 regulated)
- NHLRC2 (NHL repeat containing 2)
- CEBPB (CCAAT enhancer binding protein beta)
- GTF2A2 (general transcription factor IIA subunit 2)
- C19orf81
- DBR1 (debranching RNA lariats 1)
- METRNL (meteorin like, glial cell differentiation regulator)
- GADD45A (growth arrest and DNA damage inducible alpha)
- PURA (purine rich element binding protein A)
- MLX (MAX dimerization protein MLX)
- SEPTIN7 (septin 7)
- INHBA (inhibin subunit beta A)
- CYP26A1 (cytochrome P450 family 26 subfamily A member 1)
- MZT1 (mitotic spindle organizing protein 1)
- CDA (cytidine deaminase)
- RGS14 (regulator of G protein signaling 14)
- ARL5A (ADP ribosylation factor like GTPase 5A)
- SMAD6 (SMAD family member 6)

Score weaker than -0.2, or not scored (654):
ABAT, ABCB11, ABCE1, ABCG2, ABR, AC006946.15, ACSL6, ACTN1, ACTN4, ACVR2B, ADAM10, ADAMTS5, ADGRL2, ADNP, ADORA2B, ADRB1, AFF1, AFF3, AFF4, AGFG2, AHDC1, AK4, AKT3, AMD1, AMN,
ANAPC16, ANK3, ANKRD12, ANKRD13C, ANLN, ANTXR2, APC, ARCN1, ARHGAP20, ARHGAP23, ARHGAP5, ARHGEF40, ARID2, ARIH2, ARL2BP, ASB4, ASPN, ATAD1, ATAD2, ATF2, ATMIN, ATP1A1, ATP2B2, ATP8B2, ATXN1,
ATXN7, BACE1, BARHL2, BCAT1, BCL11B, BEND4, BHLHE40, BICC1, BIRC3, BLOC1S6, BMP2, BMPER, BRINP3, BSDC1, BTBD7, BTBD9, BZW1, C10orf12, C11orf58, C16orf72, C1orf95, C3orf58, C5orf47, CA12, CALCOCO1,
CALD1, CAMSAP2, CAND1, CAPZA2, CCDC148, CCDC89, CCL22, CCN6, CCNL1, CD40LG, CD47, CDC42BPG, CDC42EP3, CDC73, CDK19, CDYL2, CEBPA, CELF2, CEP350, CERS3, CFAP44, CHD7, CHRM2, CHST2, CLDN14,
CLIP4, CNOT2, CNOT6, CNOT8, CNST, CNTN4, COG3, COPS2, CORO1C, CPEB4, CRAMP1, CREB1, CREB3L2, CRK, CRNKL1, CSMD1, CSMD2, CSNK1G1, CSRNP3, CTDNEP1, CTDSPL2, CTTNBP2NL, CYFIP1, CYP26B1, CYTH3,
DACH1, DCLK1, DCP2, DCUN1D1, DDX53, DENND4A, DESI1, DGAT2, DLG3, DMD, DMXL1, DNAJC22, DNAJC6, DNMT3A, DOK6, DR1, DSEL, DSG3, DUSP6, DYRK1A, DZIP1, DZIP1L, EDAR, EDEM3, EDIL3,
EFNA2, EFNB2, EGR2, EIF2AK4, EIF3A, EIF4E, EIF4G1, EIF4G2, ELAC2, ELAVL4, EN2, EPB41L1, EPHA4, EPHA8, EPS15, ERC1, ESRRG, ETNK1, ETV3, ETV5, ETV6, FABP2, FAF2, FAM169A, FAM216A,
FAM222B, FBXO32, FECH, FGF12, FGF9, FGFR2, FNIP1, FOXD2, FOXD3, FOXG1, FOXO1, FOXP1, FRMPD4, FRS2, FZD5, FZD8, GABPA, GABPB2, GAS7, GATA3, GBX2, GLG1, GLIS3, GNPTG, GOPC,
GPC6, GPR161, GPR50, GPR75, GPT2, GRAMD1B, GRIN2B, GTPBP1, GTPBP10, H3-3B, HCFC1, HDAC9, HECTD1, HECTD4, HEG1, HERC2, HES1, HGF, HIPK2, HLF, HOXA1, HOXA10, HOXA11, HOXD11, HR,
HSD11B1, HSDL2, HSPA4, HSPE1-MOB4, HSPH1, HUNK, ICK, IFIT5, IGSF10, IL1A, IL1RAPL1, ING1, INHBB, IQCK, IQSEC2, IRF2BP2, IRS4, ITGB1BP1, JAM2, JMY, KANSL1L, KAT6A, KCNJ6, KCNN3, KDM7A,
KIAA0408, KIAA1199, KIF20A, KIRREL1, KLF3, KLF7, KLF8, KLHL18, KLHL29, KRR1, KTN1, L1CAM, LARP1, LARP4, LARP4B, LDLRAD4, LEMD3, LHFPL2, LHX5, LIG3, LIN9, LMLN, LPAR1, LPAR3, LPP,
LRCH1, LSAMP, MAP2, MAP2K4, MAP2K6, MAP3K2, MAPK1IP1L, MAPK6, MAPRE2, MBD5, MBNL1, MBNL2, MCFD2, MECP2, MED12L, MED13, MEIS1, MEX3A, MEX3B, MFAP3L, MGAT4A, MIA2, MINAR1, MINDY2, MIPOL1,
MKX, MME, MOB4, MON2, MSH3, MSI2, MSX1, MTCL3, MYLK, MYO10, MYO9A, MYORG, MYT1L, MYZAP, N4BP2, NAA35, NAPEPLD, NCBP1, NCKAP1, NCOA1, NCOA2, NEDD4L, NEO1, NEUROD1, NEUROG2,
NFIA, NFIB, NFIX, NFKBIZ, NFYB, NIPBL, NOG, NOVA1, NPTX2, NR2F2, NR3C1, NR4A2, NR4A3, NRDE2, NRG2, NRK, NRN1, NTN1, NUAK1, NUMBL, NUP85, NXPE3, OCRL, ONECUT2, ONECUT3,
OSBP, PABPC1, PALS2, PAPLN, PAPPA, PAPPA2, PAQR3, PARD6B, PARP8, PAX6, PCDH10, PCDHA1, PCDHA10, PCDHA11, PCDHA12, PCDHA13, PCDHA2, PCDHA3, PCDHA4, PCDHA5, PCDHA6, PCDHA7, PCDHA8, PCDHA9, PCDHAC1,
PCDHAC2, PCF11, PCGF3, PCNX1, PDE10A, PDE3A, PDE4A, PDE4D, PDE8B, PDP2, PDPK1, PDZD2, PELI1, PGR, PHACTR2, PHF21A, PHRF1, PI15, PIK3CA, PIKFYVE, PITPNC1, PITX1, PKIA, PKNOX1, PLCE1,
PLD5, PLEKHM3, PLPP3, PLXNC1, PMEPA1, PMPCB, PNPT1, POC1B-GALNT4, POGZ, POMP, POU4F1, PPARGC1A, PPIG, PPM1H, PPM1K, PPP1R3F, PPP2R2C, PPP6R1, PPTC7, PRIMA1, PRKCA, PRKCE, PRKG1, PROK2, PRPF40A,
PRRG1, PSD2, PSME3, PSMF1, PTEN, PTGES3L, PTPN11, PTPRG, PUM2, PURG, PWWP3B, QKI, QTMAN, RAB10, RAB1A, RAB21, RAB22A, RAB2A, RAB38, RAB5B, RAI1, RALA, RALGDS, RANBP9, RASA1,
RASA2, RASSF8, RBFOX2, RBM27, RC3H1, RCAN1, RELCH, RER1, RFESD, RFX3, RFX4, RGS7BP, RHOQ, RIC1, RIPOR2, RMND5A, RNF11, RNF115, RNF14, RNF214, RNF222, RNF38, RNF44, RORB, RP11-407N17.3,
RRP15, RSF1, RSRC2, RTKN2, RYBP, SAP30, SATB1, SCIN, SCN1A, SCN2B, SCN5A, SCOC, SEC23IP, SEMA3D, SEMA5A, SERTAD2, SERTAD4, SETBP1, SETD1B, SETD2, SETD7, SEZ6, SF1, SGIP1, SH3BP5,
SHANK3, SHISA6, SHOC2, SKI, SKIC3, SLC10A7, SLC24A2, SLC25A16, SLC25A33, SLC2A2, SLC30A1, SLC30A10, SLC30A5, SLC35A3, SLC35B3, SLC6A14, SLC6A17, SLC6A5, SLC71A1, SLC7A14, SLIT3, SMARCAD1, SMYD4, SNRPC, SNTB1,
SNTB2, SNTG1, SNX17, SOCS4, SOX4, SP1, SP3, SP4, SPICE1, SPOPL, SPPL2A, SPPL3, SPRY2, SPTLC1, SRCIN1, SRFBP1, SRGAP1, SRPK2, SSX2IP, ST18, ST6GALNAC3, ST8SIA2, ST8SIA4, STK38L, STK4,
STRN, STX17, STX7, STXBP5, SWT1, SYDE2, SYNE1, SYP, SYT14, TACC1, TAF4B, TAF5L, TAFA2, TAOK1, TBC1D9, TBX4, TCF21, TCF4, TEAD3, TENM1, TET2, TET3, TFAP4, TFDP1, TGFA,
TLE4, TLR4, TMC7, TMEM123, TMEM161B, TMEM184C, TMEM38B, TMSB10, TNKS2, TNRC18, TNRC6A, TOP1, TOR1AIP1, TPRG1, TRAPPC13, TRAPPC8, TRERF1, TRPM3, TRPM7, TRPV3, TSPOAP1, TTBK2, TTLL7, UBA6, UBE2B,
UBE2E3, UBE2H, UBE2I, UBE2J1, UBXN4, UGCG, UHMK1, USP15, USP38, USP47, UST, VAMP2, VCAM1, VEGFC, VPRBP, WDR11, WDR37, WNT2B, WNT3, WRN, WWC2, XPOT, YOD1, ZBTB20, ZBTB34,
ZBTB43, ZBTB46, ZC3H6, ZC3H7B, ZC3H8, ZCCHC14, ZCCHC24, ZCWPW2, ZDHHC20, ZDHHC5, ZDHHC9, ZEB2, ZER1, ZFAND4, ZFP91, ZMAT3, ZNF189, ZNF207, ZNF236, ZNF281, ZNF423, ZNF462, ZNF516, ZNF644, ZNF704,
ZNF710, ZNF81, ZSWIM6, ZZZ3
